One subsystem of AGORA2 Paeniclostridium sordellii SSCC32135, a genome-scale metabolic model of Paeniclostridium sordellii SSCC32135, version 2.01: 12 reactions and 11 genes.
Reactions are grouped by the subsystem they have in other AGORA2 strains.

1. 2-oxoglutarate synthase (irreversible)
   CO2 + Reduced ferredoxin + Succinyl-CoA => 2-Oxoglutarate + CoA + Oxidized ferredoxin + H+  (cytoplasm)
   Genes: Paeniclostridium_sordellii_SSCC32135__.RAST.CDS.2433 or Paeniclostridium_sordellii_SSCC32135__.RAST.CDS.3041 or Paeniclostridium_sordellii_SSCC32135__.RAST.CDS.3039 or Paeniclostridium_sordellii_SSCC32135__.RAST.CDS.2435 or Paeniclostridium_sordellii_SSCC32135__.RAST.CDS.3040 or Paeniclostridium_sordellii_SSCC32135__.RAST.CDS.2434 or Paeniclostridium_sordellii_SSCC32135__.RAST.CDS.3042 or Paeniclostridium_sordellii_SSCC32135__.RAST.CDS.2432

2. succinate dehyrdogenase, EC 1.3.99.1
   FADH2 + Ubiquinone-8 <=> FAD + Ubiquinol-8  (cytoplasm)

3. Aconitase, EC 4.2.1.3
   Citrate <=> Isocitrate  (cytoplasm)

4. Isocitrate Dehydrogenase (NADP), EC 1.1.1.42
   Isocitrate + NADP+ => 2-Oxoglutarate + CO2 + NADPH  (cytoplasm)

5. citrate synthase, EC 2.3.3.1, 2.3.3.16, 2.3.3.3
   Acetyl-CoA + H2O + Oxaloacetate => Citrate + CoA + H+  (cytoplasm)

6. fumarate reductase, EC 1.3.99.1
   2-Demethylmenaquinol 8 + Fumarate => 2-Demethylmenaquinone 8 + Succinate  (cytoplasm)

7. succinate dehydrogenase, EC 1.3.5.2
   FAD + Succinate <=> FADH2 + Fumarate  (cytoplasm)

8. fumarate reductase, EC 1.3.99.1
   Fumarate + Ubiquinol-8 => Ubiquinone-8 + Succinate  (cytoplasm)

9. succinate dehydrogenase (irreversible), EC 1.3.5.2
   Ubiquinone-8 + Succinate => Fumarate + Ubiquinol-8  (cytoplasm)

10. Fumarase, EC 4.2.1.2
   Fumarate + H2O <=> L-malate  (cytoplasm)
   Genes: Paeniclostridium_sordellii_SSCC32135__.RAST.CDS.3273 or Paeniclostridium_sordellii_SSCC32135__.RAST.CDS.3274

11. Malate Dehydrogenase, EC 1.1.1.299, 1.1.1.37
   L-malate + NAD+ <=> H+ + NADH + Oxaloacetate  (cytoplasm)

12. phosphoenolpyruvate carboxykinase, EC 4.1.1.49
   ATP + Oxaloacetate <=> ADP + CO2 + Phosphoenolpyruvate  (cytoplasm)
   Genes: Paeniclostridium_sordellii_SSCC32135__.RAST.CDS.533

Subsystem: Citric acid cycle